Organism: Frankia alni ACN14a. Proteins placed by automatic annotation (unreviewed entries).

Member: cytochrome-c oxidase (EC 7.1.1.9). Genes: cyoB (FRAAL6078, Q0RCX2), cyoB (FRAAL5122, Q0RFI1), ctaD (FRAAL4147, Q0RI82)
  4 Fe(II)-[cytochrome c] + O2 + 8 H(+)(in) = 4 Fe(III)-[cytochrome c] + 2 H2O + 4 H(+)(out) [RHEA:11436]

Pathway: oxidative phosphorylation (energy metabolism) in Frankia alni ACN14a.
